A KEGG organism pathway
Organism: Pleuronectes platessa (European plaice) (Eukaryotes > Animals > Fishes > other Teleostei)
Projected from a reference pathway through KEGG orthologs, so not all of it need apply to this organism.

[Reactions]
Riboflavin => FMN. ATP + Riboflavin <=> ADP + FMN (R00549, EC 2.7.1.26). Catalysed by riboflavin kinase: rfk (128439021).
FMN => FAD. ATP + FMN <=> Diphosphate + FAD (R00161, EC 2.7.7.2). Catalysed by FAD synthetase: flad1 (128449297).
FMN => Riboflavin. FMN + H2O <=> Riboflavin + Orthophosphate (R00548, EC 3.1.3.2). Catalysed by tartrate-resistant acid phosphatase type 5: acp5b (128425951), acp5a (128436581); low molecular weight phosphotyrosine protein phosphatase: acp1 (128460237); lysosomal acid phosphatase: acp2 (128439613).
Riboflavin => Reduced riboflavin. Reduced riboflavin + NADP+ <=> Riboflavin + NADPH + H+ (R05707, EC 1.5.1.30). Catalysed by biliverdin reductase / flavin reductase: blvrb (128439617).
FAD => FMN. FAD + H2O <=> AMP + FMN (R00160, EC 3.6.1.9). Catalysed by ectonucleotide pyrophosphatase/phosphodiesterase family member 1/3: enpp1 (128460173), 128461494.
FAD => FADH2. FAD + NADPH + H+ <=> FADH2 + NADP+ (R09520, EC 1.5.1.30). Catalysed by biliverdin reductase / flavin reductase: blvrb.

This pathway is Riboflavin metabolism - Pleuronectes platessa (European plaice).
KEGG pathway pplt00740
Class: Metabolism > Metabolism of cofactors and vitamins
